L-threonine degradation via oxydo-reductase pathway in Burkholderia puraquae

Class: Amino-acid degradation. Proteins placed by automatic annotation (unreviewed entries).

Sub-pathway: glycine from L-threonine
Step 1 of 2: L-threonine 3-dehydrogenase (EC 1.1.1.103). Genes: tdh (B7G54_05675, A0A1X1PMA9)
  L-threonine + NAD(+) = (2S)-2-amino-3-oxobutanoate + NADH + H(+) [RHEA:13161]
Step 2 of 2: glycine C-acetyltransferase (EC 2.3.1.29). Genes: kbl (B7G54_05670, A0A1X1PM67)
  glycine + acetyl-CoA = (2S)-2-amino-3-oxobutanoate + CoA [RHEA:20736]
